# Nucleotide metabolism > purines > GMP biosynthesis

Organism: Acer truncatum
Source: MapMan bin assignment (PLAZA 5.0)

Nucleotide metabolism > purines > GMP biosynthesis > AMP deaminase activities (4):
Atru.chr10.2176, Atru.chr11.1869, Atru.chr11.1868, Atru.chr8.2268

Nucleotide metabolism > purines > GMP biosynthesis > IMP dehydrogenase (IMPDH) (1):
Atru.chr1.64

Nucleotide metabolism > purines > GMP biosynthesis > GMP synthetase (GMPS) (1):
- Atru.chr9.2181

Identifier: 6.1.2
Parent bin: Nucleotide metabolism > purines
Child terms with annotated genes: Nucleotide metabolism > purines > GMP biosynthesis > AMP deaminase activities (4); Nucleotide metabolism > purines > GMP biosynthesis > IMP dehydrogenase (IMPDH) (1); Nucleotide metabolism > purines > GMP biosynthesis > GMP synthetase (GMPS) (1)
